# Vesicle trafficking > endocytic trafficking > Retromer-mediated protein recycling > Retromer complex > component VPS26c

Organism: Erigeron canadensis
Source: MapMan bin assignment (PLAZA 5.0)

Genes assigned to this bin (1):
- ECA233G0189

Identifier: 22.4.2.1.4
Parent bin: Vesicle trafficking > endocytic trafficking > Retromer-mediated protein recycling > Retromer complex
